Protein biosynthesis > translation initiation > Pre-Initiation Complex (PIC) module > eIF3 mRNA-to-PIC binding complex > component eIF3d
Solanum tuberosum, MapMan bin assignment (PLAZA 5.0)

Identifier: 17.4.1.3.4
Parent bin: Protein biosynthesis > translation initiation > Pre-Initiation Complex (PIC) module > eIF3 mRNA-to-PIC binding complex

Genes assigned to this bin (1):
- LOC102588135 (eukaryotic translation initiation factor 3 subunit D)
